# Butanoate metabolism - Cytophaga hutchinsonii
KEGG pathway chu00650
Organism: Cytophaga hutchinsonii (Prokaryotes > Bacteria > Bacteroidota > Cytophaga)
Genes are placed on KEGG's reference pathway by orthology. The organism may not use every step.
Class: Metabolism > Carbohydrate metabolism

Reactions
* Acetyl-CoA <=> Acetoacetyl-CoA. 2 Acetyl-CoA <=> CoA + Acetoacetyl-CoA (R00238, EC 2.3.1.9). Catalysed by acetyl-CoA C-acetyltransferase: atoB (CHU_1910).
* (S)-3-Hydroxy-3-methylglutaryl-CoA => Acetoacetate + Acetyl-CoA. (S)-3-Hydroxy-3-methylglutaryl-CoA <=> Acetyl-CoA + Acetoacetate (R01360, EC 4.1.3.4). Catalysed by hydroxymethylglutaryl-CoA lyase: leuA (CHU_1436).
* Succinate semialdehyde => Succinate. Succinate semialdehyde + NAD+ + H2O <=> Succinate + NADH + H+ (R00713, EC 1.2.1.16). Catalysed by succinate-semialdehyde dehydrogenase / glutarate-semialdehyde dehydrogenase: yneI (CHU_0914).
* Succinate semialdehyde => Succinate. Succinate semialdehyde + NADP+ + H2O <=> Succinate + NADPH + H+ (R00714, EC 1.2.1.16, 1.2.1.79). Catalysed by succinate-semialdehyde dehydrogenase / glutarate-semialdehyde dehydrogenase: yneI.
* Succinate <=> Fumarate. Quinone + Succinate <=> Hydroquinone + Fumarate (R02164, EC 1.3.5.1). Catalysed by succinate dehydrogenase flavoprotein subunit: sdhA (CHU_2473); succinate dehydrogenase iron-sulfur subunit: frdB (CHU_2474); succinate dehydrogenase cytochrome b subunit: CHU_2472.
* Pyruvate => (S)-2-Acetolactate. (S)-2-Acetolactate + CO2 <=> 2 Pyruvate (R00226, EC 2.2.1.6). Catalysed by acetolactate synthase I/II/III large subunit: ilvB (CHU_3746); acetolactate synthase II small subunit: CHU_1268.
* Crotonoyl-CoA => Butanoyl-CoA. Butanoyl-CoA + NAD+ <=> Crotonoyl-CoA + NADH + H+ (R01171, EC 1.3.1.44). Catalysed by enoyl-[acyl-carrier protein] reductase / trans-2-enoyl-CoA reductase (NAD+): CHU_1071.
* Crotonoyl-CoA <=> (S)-3-Hydroxybutanoyl-CoA. (S)-3-Hydroxybutanoyl-CoA <=> Crotonoyl-CoA + H2O (R03026, EC 4.2.1.150). Catalysed by short-chain-enoyl-CoA hydratase: paaG (CHU_0017).
* (S)-3-Hydroxybutanoyl-CoA <=> Acetoacetyl-CoA. (S)-3-Hydroxybutanoyl-CoA + NAD+ <=> Acetoacetyl-CoA + NADH + H+ (R01975, EC 1.1.1.35). Catalysed by 3-hydroxyacyl-CoA dehydrogenase: fadB (CHU_3591).
* (S)-3-Hydroxybutanoyl-CoA <=> Acetoacetyl-CoA. (S)-3-Hydroxybutanoyl-CoA + NADP+ <=> Acetoacetyl-CoA + NADPH + H+ (R01976, EC 1.1.1.157). Catalysed by 3-hydroxybutyryl-CoA dehydrogenase: paaH (CHU_2019).
